EMBL GEMs Salinarimonas rosea DSM 21201: Aromatic Compound degradation
Organism: Salinarimonas rosea DSM 21201
6 reactions and 2 genes.
The model file names no subsystems; reactions are grouped by the subsystem or pathway that their identifiers have in BiGG, VMH, KEGG or MetaCyc, so a group may be only a fragment of its pathway.

1. Benzoylsuccinyl-CoA thiolase (BSCT)
   CoA + 4 H+ + O-Succinylbenzoyl-CoA <-> Succinyl-CoA + Benzoyl-CoA  (cytosol)

2. Succinyl:4-hydroxybenzoate CoA transferase (SUCBZT2)
   4-Hydroxybenzoate + Succinyl-CoA <-> Succinate + 4 hydroxybenoyl CoA  (cytosol)

3. Benzaldehyde dehydrogenase (BZDH), EC 1.2.1.29
   H2O + NAD+ + Benzaldehyde -> 2 H+ + NADH + Benzoate  (cytosol)
   Genes: WP_029029455.1

4. Benzoate CoA ligase (BCOALIG), EC 6.2.1.25
   ATP + CoA + 4 H+ + Benzoate -> AMP + Diphosphate + Benzoyl-CoA  (cytosol)
   Genes: WP_052341694.1

5. VNDH 2 (VNDH_2), EC 1.2.1.64
   H2O + NAD+ + 4-Hydroxybenzaldehyde -> 4-Hydroxybenzoate + 2 H+ + NADH  (cytosol)
   Genes: WP_029029455.1

6. 4-hydroxybenzoate--coenzyme A ligase (BCOALIG2), EC 6.2.1.27
   4-Hydroxybenzoate + ATP + CoA -> AMP + Diphosphate + 4 hydroxybenoyl CoA  (cytosol)
   Genes: WP_052341694.1

Genes: WP_052341694.1, WP_029029455.1